Organism: Janthinobacterium tructae. Proteins placed by automatic annotation (unreviewed entries).

Member: ethanolamine ammonia-lyase (EC 4.3.1.7). Genes: eutC (FJQ89_14020, A0A4Y6RER5), eutB (FJQ89_14040, A0A4Y6RFM2)
  ethanolamine = acetaldehyde + NH4(+) [RHEA:15313]

Pathway: ethanolamine degradation (amine and polyamine degradation) in Janthinobacterium tructae.
